alpha-helical insertion pathway of mitochondrial protein import
Canis lupus familiaris, Rat Genome Database Pathway Ontology annotations

The mitochondrial protein import thereby alpha-helical proteins of the outer mitochondrial membrane are sorted and assembled.

Identifier: PW:0002141
Parent terms: is a mitochondrial protein import pathway
Evidence codes: ISO sequence orthology

Genes annotated directly (1):
- TOMM70 (translocase of outer mitochondrial membrane 70): ISO PMID:25633533
